Glutathione metabolism in Saccharothrix australiensis

Class: Sulfur metabolism. Proteins placed by automatic annotation (unreviewed entries).

Member: glutathione gamma-glutamate hydrolase (EC 3.4.19.13); gamma-glutamyltransferase (EC 2.3.2.2). Genes: C8E97_5091 (A0A495W412)
  an S-substituted glutathione + H2O = an S-substituted L-cysteinylglycine + L-glutamate [RHEA:59468]
  glutathione + H2O = L-cysteinylglycine + L-glutamate [RHEA:28807]
  an N-terminal (5-L-glutamyl)-[peptide] + an alpha-amino acid = 5-L-glutamyl amino acid + an N-terminal L-alpha-aminoacyl-[peptide] [RHEA:23904]
